AGORA2 Roseburia inulinivorans ERR1203941: Ubiquinone and other terpenoid-quinone biosynthesis
Organism: Roseburia inulinivorans ERR1203941
14 reactions and 1 gene.

reaction | equation | compartment | EC | gene rule | PMID
CHRPL: Chorismate pyruvate lyase | chorismate -> 4-hydroxybenzoate + Pyruvate | cytosol | 4.1.3.40 | - | -
HBZOPT: Hydroxybenzoate octaprenyltransferase | 4-hydroxybenzoate + all-trans-Octaprenyl diphosphate -> 3-Octaprenyl-4-hydroxybenzoate + Diphosphate | cytosol | 2.5.1.39 | - | -
OPHBDC: Octaprenyl-hydroxybenzoate decarboxylase | 3-Octaprenyl-4-hydroxybenzoate + proton -> 2-Octaprenylphenol + Carbon dioxide | cytosol | 4.1.1.- | - | -
OPHHX3: 2-Octaprenylphenol hydroxylase (anaerobic) | 2-Octaprenylphenol + 2 ATP + 3 Water + Nicotinamide adenine dinucleotide -> 2-Octaprenyl-6-hydroxyphenol + 2 ADP + 3 proton + Nicotinamide adenine dinucleotide - reduced + 2 hydrogenphosphate | cytosol | - | - | -
OHPHM: 2-octaprenyl-6-hydroxyphenol methylase | 2-Octaprenyl-6-hydroxyphenol + S-Adenosyl-L-methionine -> 2-Octaprenyl-6-methoxyphenol + S-Adenosyl-L-homocysteine + proton | cytosol | 2.1.1.222, 2.1.1.64 | - | -
OMPHHX3: 2-octaprenyl-6-methoxyphenol hydroxylase (anaerobic) | 2-Octaprenyl-6-methoxyphenol + 2 ATP + 3 Water + Nicotinamide adenine dinucleotide -> 2-Octaprenyl-6-methoxy-1,4-benzoquinol + 2 ADP + 3 proton + Nicotinamide adenine dinucleotide - reduced + 2 hydrogenphosphate | cytosol | 1.14.13.- | - | -
OMBZLM: 2-Octaprenyl-6-methoxy-benzoquinol methylase | 2-Octaprenyl-6-methoxy-1,4-benzoquinol + S-Adenosyl-L-methionine -> 2-Octaprenyl-3-methyl-6-methoxy- 1,4-benzoquinol + S-Adenosyl-L-homocysteine + proton | cytosol | 2.1.1.201 | - | -
OMMBLHX3: 2-Octaprenyl-3-methyl-6-methoxy-1,4-benzoquinol hydroxylase (anaerobic) | 2-Octaprenyl-3-methyl-6-methoxy- 1,4-benzoquinol + 2 ATP + 3 Water + Nicotinamide adenine dinucleotide -> 2-Octaprenyl-3-methyl-5-hydroxy-6-methoxy-1,4-benzoquinol + 2 ADP + 3 proton + Nicotinamide adenine dinucleotide - reduced + 2 hydrogenphosphate | cytosol | 1.14.13.- | - | -
DMQMT: 3-Dimethylubiquinonol 3-methyltransferase | 2-Octaprenyl-3-methyl-5-hydroxy-6-methoxy-1,4-benzoquinol + S-Adenosyl-L-methionine -> S-Adenosyl-L-homocysteine + proton + Ubiquinol-8 | cytosol | 2.1.1.64 | - | -
AMMQT7rev: S-adenosylmethione:2-demthylmenaquinone methyltransferase (menaquinone 7), reversed | S-Adenosyl-L-homocysteine + proton + Menaquinone 7 -> 2-Demethylmenaquinone 7 + S-Adenosyl-L-methionine | cytosol | 2.1.1.163 | - | -
DHNAOT7: 1,4-dihydroxy-2-naphthoate polyprenyltransferase | 2-Demethylmenaquinone 7 + Carbon dioxide + Nicotinamide adenine dinucleotide - reduced + Diphosphate -> 1,4-Dihydroxy-2-naphthoate + all-trans-Heptaprenyl diphosphate + Nicotinamide adenine dinucleotide | cytosol | 2.5.1.74 | - | -
DHNAOT4: 1,4-dihydroxy-2-naphthoate octaprenyltransferase | 1,4-Dihydroxy-2-naphthoate + proton + all-trans-Octaprenyl diphosphate -> 2-Demethylmenaquinol 8 + Carbon dioxide + Diphosphate | cytosol | 2.5.1.74 | - | -
AMMQLT8: S-adenosylmethione:2-demthylmenaquinole methyltransferase (menaquinone 8) | 2-Demethylmenaquinol 8 + S-Adenosyl-L-methionine -> S-Adenosyl-L-homocysteine + proton + Menaquinol 8 | cytosol | 2.1.1.163 | - | -
SEPHCHS: 2-succinyl-5-enolpyruvyl-6-hydroxy-3-cyclohexene-1-carboxylic-acid synthase | 2-Oxoglutarate + proton + Isochorismate -> 2-Succinyl-5-enolpyruvyl-6-hydroxy-3-cyclohexene-1-carboxylate + Carbon dioxide | cytosol | 2.2.1.9 | ERR1203941.contigs.RAST.CDS.2620 | -